Lipoprotein biosynthesis (signal peptide cleavage) in Mycobacterium heidelbergense

Class: Protein modification. Proteins placed by automatic annotation (unreviewed entries).

Other members. Genes: lspA (BST25_15130, A0A1X0DJF4)
